Organism: Draconibacterium halophilum. Proteins placed by automatic annotation (unreviewed entries).

Sub-pathway: N(2)-acetyl-L-ornithine from L-glutamate
Step 2 of 4: acetylglutamate kinase (EC 2.7.2.8). Genes: argB (G0Q07_08880, A0A6C0RBK4)
  N-acetyl-L-glutamate + ATP = N-acetyl-L-glutamyl 5-phosphate + ADP [RHEA:14629]
Step 3 of 4: N-acetyl-gamma-glutamyl-phosphate reductase (EC 1.2.1.38). Genes: argC (G0Q07_18940, A0A6C0RK72)
  N-acetyl-L-glutamate 5-semialdehyde + phosphate + NADP(+) = N-acetyl-L-glutamyl 5-phosphate + NADPH + H(+) [RHEA:21588]

Sub-pathway: carbamoyl phosphate from bicarbonate
Step 1 of 1: carbamoyl-phosphate synthase (glutamine-hydrolyzing) (EC 6.3.5.5). Genes: carA (G0Q07_18920, A0A6C0RHV2)
  hydrogencarbonate + L-glutamine + 2 ATP + H2O = carbamoyl phosphate + L-glutamate + 2 ADP + phosphate + 2 H(+) [RHEA:18633]
  L-glutamine + H2O = L-glutamate + NH4(+) [RHEA:15889]

Sub-pathway: L-arginine from L-ornithine and carbamoyl phosphate
Step 3 of 3: argininosuccinate lyase (EC 4.3.2.1). Genes: argH (G0Q07_19045, A0A6C0RK94)
  2-(N(omega)-L-arginino)succinate = fumarate + L-arginine [RHEA:24020]

Not placed at a step:
Member: N-succinylornithine carbamoyltransferase (EC 2.1.3.11). Genes: argF' (G0Q07_18965, A0A6C0RHZ9)
  N(2)-succinyl-L-ornithine + carbamoyl phosphate = N(2)-succinyl-L-citrulline + phosphate + H(+) [RHEA:25884]
Other members. Genes: argR (G0Q07_18925, A0A6C0RG10), G0Q07_18935 (A0A6C0RGU9)

Pathway: L-arginine biosynthesis (amino-acid biosynthesis) in Draconibacterium halophilum.
